Organism: Anaerococcus hydrogenalis ACS-025-V-Sch4. Proteins placed by automatic annotation (unreviewed entries).

Member: methylenetetrahydrofolate reductase (NADH) (EC 1.5.1.54); methylenetetrahydrofolate reductase [NAD(P)H] (EC 1.5.1.20). Genes: metF (HMPREF9246_0867, F0H1A3)
  (6S)-5-methyl-5,6,7,8-tetrahydrofolate + NAD(+) = (6R)-5,10-methylene-5,6,7,8-tetrahydrofolate + NADH + H(+) [RHEA:19821]
Member: formate--tetrahydrofolate ligase (EC 6.3.4.3). Genes: fhs (HMPREF9246_0695, F0GZL3)
  (6S)-5,6,7,8-tetrahydrofolate + formate + ATP = (6R)-10-formyltetrahydrofolate + ADP + phosphate [RHEA:20221]

Pathway: tetrahydrofolate interconversion (one-carbon metabolism) in Anaerococcus hydrogenalis ACS-025-V-Sch4.
